Organism: Zoysia japonica ssp. nagirizaki
Source: MapMan bin assignment (PLAZA 5.0)

Genes assigned to this bin (1):
- Zjn_sc00144.1.g00360.1.sm.mkhc

MapMan bin: RNA processing > RNA surveillance > exosome complex > associated co-factor activities > Nuclear Exosome Targeting (NEXT) activation complex > RNA helicase component MTR4/HEN2
Identifier: 16.4.1.2.3.1
Parent bin: RNA processing > RNA surveillance > exosome complex > associated co-factor activities > Nuclear Exosome Targeting (NEXT) activation complex
